Organism: Sphingobium indicum UT26S. Proteins placed by automatic annotation (unreviewed entries).

Sub-pathway: 5-phospho-alpha-D-ribose 1-diphosphate from D-ribose 5-phosphate (route I)
Step 1 of 1: ribose-phosphate diphosphokinase (EC 2.7.6.1). Genes: prsA (SJA_C1-03220, D4YXS4)
  D-ribose 5-phosphate + ATP = 5-phospho-alpha-D-ribose 1-diphosphate + AMP + H(+) [RHEA:15609]

Pathway: 5-phospho-alpha-D-ribose 1-diphosphate biosynthesis (metabolic intermediate biosynthesis) in Sphingobium indicum UT26S.
